EMBL GEMs Desnuesiella massiliensis mt10: Glycolysis / Gluconeogenesis
Organism: Desnuesiella massiliensis mt10
21 reactions and 37 genes.
The model file names no subsystems; reactions are grouped by the subsystem or pathway that their identifiers have in BiGG, VMH, KEGG or MetaCyc, so a group may be only a fragment of its pathway.

1. Alcohol dehydrogenase (ethanol, NADP), EC 1.1.1.1, 1.1.1.184, 1.1.1.2
   Ethanol + NADP+ <=> Acetaldehyde + H+ + NADPH  (cytosol)
   Genes: WP_055666939.1

2. Enolase, EC 4.2.1.11
   D-Glycerate 2-phosphate <=> H2O + Phosphoenolpyruvate  (cytosol)
   Genes: WP_055666896.1

3. Pyruvate kinase, EC 2.7.1.40
   ADP + H+ + Phosphoenolpyruvate => ATP + Pyruvate  (cytosol)
   Genes: WP_055666581.1

4. L-lactate dehydrogenase, EC 1.1.1.27
   L-Lactate + NAD+ <=> H+ + NADH + Pyruvate  (cytosol)
   Genes: WP_055665720.1 or WP_055667412.1

5. Glycine-cleavage complex, EC 1.8.1.4
   NAD+ + Dihydrolipolprotein => H+ + NADH + Lipoylprotein  (cytosol)
   Genes: WP_055669003.1 or WP_055669677.1 or (WP_055669000.1 and WP_055669001.1 and WP_055669002.1 and WP_055669003.1)

6. Phosphoglycerate mutase, EC 5.4.2.12
   D-Glycerate 2-phosphate <=> 3-Phospho-D-glycerate  (cytosol)
   Genes: WP_055665099.1 or WP_055666895.1 or WP_055669876.1 or WP_055670009.1

7. Phosphoglycerate kinase, EC 2.7.2.3
   3-Phospho-D-glycerate + ATP <=> 3-Phospho-D-glyceroyl phosphate + ADP  (cytosol)
   Genes: WP_055666893.1

8. Glyceraldehyde-3-phosphate dehydrogenase, EC 1.2.1.59
   Glyceraldehyde 3-phosphate + NAD+ + Phosphate <=> 3-Phospho-D-glyceroyl phosphate + H+ + NADH  (cytosol)
   Genes: WP_055666892.1

9. Fructose 6-phosphate aldolase, EC 4.1.2
   D-Fructose 6-phosphate <=> Dihydroxyacetone + Glyceraldehyde 3-phosphate  (cytosol)

10. Fructose-bisphosphate aldolase, EC 4.1.2.13
   D-Fructose 1,6-bisphosphate <=> Dihydroxyacetone phosphate + Glyceraldehyde 3-phosphate  (cytosol)
   Genes: WP_055666841.1 or WP_055669109.1 or WP_055669641.1

11. Triose-phosphate isomerase, EC 5.3.1.1
   Dihydroxyacetone phosphate <=> Glyceraldehyde 3-phosphate  (cytosol)
   Genes: WP_055666894.1

12. Fructose-bisphosphatase, EC 3.1.3.11
   D-Fructose 1,6-bisphosphate + H2O => D-Fructose 6-phosphate + Phosphate  (cytosol)
   Genes: WP_055665572.1

13. Phosphofructokinase, EC 2.7.1.11
   ATP + D-Fructose 6-phosphate => ADP + D-Fructose 1,6-bisphosphate + H+  (cytosol)
   Genes: WP_055666580.1 or WP_055667395.1 or WP_055667492.1

14. Glucose-6-phosphate isomerase, EC 5.3.1.9
   D-Glucose 6-phosphate <=> D-Fructose 6-phosphate  (cytosol)
   Genes: WP_055667071.1

15. Glucose-6-phosphate phosphatase, EC 3.1.3.9
   D-Glucose 6-phosphate + H2O => D-Glucose + Phosphate  (cytosol)
   Genes: WP_055666811.1

16. Hexokinase (D-glucose:ATP), EC 2.7.1.2
   ATP + D-Glucose => ADP + D-Glucose 6-phosphate + H+  (cytosol)
   Genes: WP_055665098.1 or WP_055669301.1

17. 1,4-alpha-glucan branching enzyme (glycogen -> bglycogen), EC 2.4.1.18
   Glycogen => Branching glycogen  (cytosol)
   Genes: WP_082435829.1

18. Glycogen phosphorylase, EC 2.4.1.1
   Branching glycogen + Phosphate => D-Glucose 1-phosphate  (cytosol)
   Genes: WP_055665779.1

19. Glucose-1-phosphate adenylyltransferase, EC 2.7.7.27
   ATP + D-Glucose 1-phosphate + H+ => ADPglucose + Diphosphate  (cytosol)
   Genes: WP_055666247.1 or WP_055666359.1

20. Glycogen synthase (ADPGlc), EC 2.4.1.21
   ADPglucose => ADP + Glycogen + H+  (cytosol)
   Genes: WP_055666395.1 or WP_082435830.1

21. Glycogen phosphorylase
   Glycogen + Phosphate => D-Glucose 1-phosphate  (cytosol)
   Genes: WP_055665779.1 or WP_055666356.1 or WP_055668308.1 or WP_055669763.1 or WP_082435829.1